Organism: Anser brachyrhynchus. Proteins placed by automatic annotation (unreviewed entries).

Sub-pathway: UDP-alpha-D-xylose from UDP-alpha-D-glucuronate
Step 1 of 1: UDP-glucuronate decarboxylase (EC 4.1.1.35). Genes: UXS1 (A0A8B9CIG9)
  UDP-alpha-D-glucuronate + H(+) = UDP-alpha-D-xylose + CO2 [RHEA:23916]

Pathway: UDP-alpha-D-xylose biosynthesis (nucleotide-sugar biosynthesis) in Anser brachyrhynchus.
